Organism: Jannaschia helgolandensis. Proteins placed by automatic annotation (unreviewed entries).

Member: cytochrome-c oxidase (EC 7.1.1.9). Genes: SAMN04488526_0997 (A0A1H7IHF4), SAMN04488526_2426 (A0A1H7P5Q4)
  4 Fe(II)-[cytochrome c] + O2 + 8 H(+)(in) = 4 Fe(III)-[cytochrome c] + 2 H2O + 4 H(+)(out) [RHEA:11436]
Other members. Genes: SAMN04488526_2429 (A0A1H7P605)

Pathway: oxidative phosphorylation (energy metabolism) in Jannaschia helgolandensis.
